Pyruvate metabolism in Bacteroides faecichinchillae JCM 17102
Subsystem of EMBL GEMs Bacteroides faecichinchillae JCM 17102, a genome-scale metabolic model of Bacteroides faecichinchillae JCM 17102. It holds 4 reactions and 5 genes.
The model file names no subsystems; reactions are grouped by the subsystem or pathway that their identifiers have in BiGG, VMH, KEGG or MetaCyc, so a group may be only a fragment of its pathway.

1. Acetate kinase (ACKr), EC 2.7.2.15
   Acetate + ATP <-> Acetyl phosphate + ADP  (cytosol)
   Genes: WP_025073588.1 or WP_025073967.1

2. Phosphotransacetylase (PTAr), EC 2.3.1.8
   Acetyl-CoA + Phosphate <-> Acetyl phosphate + CoA  (cytosol)
   Genes: WP_025075215.1

3. Aldose reductase (acetol) (ALR3)
   Acetol + H+ + NADPH -> (S)-Propane-1,2-diol + NADP+  (cytosol)

4. Pyruvate formate lyase (PFL), EC 2.3.1.54
   CoA + Pyruvate -> Acetyl-CoA + Formate  (cytosol)
   Genes: WP_025075015.1 or (WP_025075015.1 and WP_025075016.1)